Protein modification > phosphorylation > TKL protein kinase superfamily > protein kinase (DUF26)
Arabidopsis thaliana, MapMan bin assignment (PLAZA 5.0)

Identifier: 18.4.1.17
Parent bin: Protein modification > phosphorylation > TKL protein kinase superfamily

Genes assigned to this bin (39):
CRK13, CRK36, CRK42, CRK22, CRK16, CRK15, CRK14, CRK29, CRK11, CRK33, CRK28, CRK5, CRK4, CRK32, CRK26, CRK24, AT4G28670, CRK10, CRK25, CRK7, CRK34, CRK2, RKF2, CRK3, EMB1290,
CRK19, CRK39, CRK31, CRK40, CRK30, CRK8, CRK37, CRK12, CRK6, CRK41, CRK21, CRK27, CRK18, CRK38
